Pathway: Biotin metabolism - Butyricimonas virosa
KEGG pathway bvir00780
Organism: Butyricimonas virosa (Prokaryotes > Bacteria > Bacteroidota > Butyricimonas)
Derived from the reference map by orthology, which does not show that the pathway is active here.
Class: Metabolism > Metabolism of cofactors and vitamins

## Biotin biosynthesis, pimeloyl-ACP/CoA => biotin (module M00123, complete in this genome)
Step 1: Pimeloyl-[acyl-carrier protein] => 8-Amino-7-oxononanoate. Pimeloyl-[acyl-carrier protein] + L-Alanine <=> 8-Amino-7-oxononanoate + Acyl-carrier protein + CO2 (R10124, EC 2.3.1.47). Catalysed by 8-amino-7-oxononanoate synthase: I6J59_12690.
Step 2: New starting compound: Pimeloyl-CoA => 8-Amino-7-oxononanoate. Pimeloyl-CoA + L-Alanine <=> 8-Amino-7-oxononanoate + CoA + CO2 (R03210, EC 2.3.1.47). Catalysed by 8-amino-7-oxononanoate synthase: I6J59_12690.
Step 3: 8-Amino-7-oxononanoate => 7,8-Diaminononanoate. S-Adenosyl-L-methionine + 8-Amino-7-oxononanoate <=> S-Adenosyl-4-methylthio-2-oxobutanoate + 7,8-Diaminononanoate (R03231, EC 2.6.1.62). Catalysed by adenosylmethionine---8-amino-7-oxononanoate aminotransferase: bioA (I6J59_12695).
Step 4: 7,8-Diaminononanoate => Dethiobiotin. ATP + 7,8-Diaminononanoate + CO2 <=> ADP + Orthophosphate + Dethiobiotin (R03182, EC 6.3.3.3). Catalysed by dethiobiotin synthetase: bioD (I6J59_12675).
Step 5: Dethiobiotin => Biotin. Dethiobiotin + Sulfur donor + 2 S-Adenosyl-L-methionine + 2 e- + 2 H+ <=> Biotin + 2 L-Methionine + 2 5'-Deoxyadenosine (R01078, EC 2.8.1.6). Catalysed by biotin synthase: bioB (I6J59_12700), hydE (I6J59_16995).

## Pimeloyl-ACP biosynthesis, BioC-BioH pathway, malonyl-ACP => pimeloyl-ACP (module M00572, partly present)
Step 1: Malonyl-[acyl-carrier protein] => Malonyl-[acp] methyl ester. S-Adenosyl-L-methionine + Malonyl-[acyl-carrier protein] <=> S-Adenosyl-L-homocysteine + Malonyl-[acp] methyl ester (R09543, EC 2.1.1.197). Catalysed by malonyl-CoA O-methyltransferase: bioC (I6J59_12680).
Step 2: Malonyl-[acp] methyl ester => 3-Ketoglutaryl-[acp] methyl ester. Malonyl-[acp] methyl ester + Malonyl-[acyl-carrier protein] <=> 3-Ketoglutaryl-[acp] methyl ester + CO2 + Acyl-carrier protein (R10115, EC 2.3.1.179). Catalysed by 3-oxoacyl-[acyl-carrier-protein] synthase II: fabF (I6J59_03635).
Step 3: 3-Ketoglutaryl-[acp] methyl ester => 3-Hydroxyglutaryl-[acp] methyl ester. 3-Ketoglutaryl-[acp] methyl ester + NADPH + H+ <=> 3-Hydroxyglutaryl-[acp] methyl ester + NADP+ (R10116, EC 1.1.1.100). Catalysed by 3-oxoacyl-[acyl-carrier protein] reductase: fabG (I6J59_12585).
Step 4: 3-Hydroxyglutaryl-[acp] methyl ester => Enoylglutaryl-[acp] methyl ester. Reaction R10117. No gene is listed for this step.
Step 5: Enoylglutaryl-[acp] methyl ester => Glutaryl-[acp] methyl ester. Enoylglutaryl-[acp] methyl ester + NADPH + H+ <=> Glutaryl-[acp] methyl ester + NADP+ (R10118, EC 1.3.1.10). Catalysed by enoyl-[acyl-carrier protein] reductase I: I6J59_11735.
Step 6: Glutaryl-[acp] methyl ester => 3-Ketopimeloyl-[acp] methyl ester. Glutaryl-[acp] methyl ester + Malonyl-[acyl-carrier protein] <=> 3-Ketopimeloyl-[acp] methyl ester + CO2 + Acyl-carrier protein (R10119, EC 2.3.1.179). Catalysed by 3-oxoacyl-[acyl-carrier-protein] synthase II: fabF.
Step 7: 3-Ketopimeloyl-[acp] methyl ester => 3-Hydroxypimeloyl-[acp] methyl ester. 3-Ketopimeloyl-[acp] methyl ester + NADPH + H+ <=> 3-Hydroxypimeloyl-[acp] methyl ester + NADP+ (R10120, EC 1.1.1.100). Catalysed by 3-oxoacyl-[acyl-carrier protein] reductase: fabG.
Step 8: 3-Hydroxypimeloyl-[acp] methyl ester => Enoylpimeloyl-[acp] methyl ester. Reaction R10121. No gene is listed for this step.
Step 9: Enoylpimeloyl-[acp] methyl ester => Pimeloyl-[acyl-carrier protein] methyl ester. Enoylpimeloyl-[acp] methyl ester + NADPH + H+ <=> Pimeloyl-[acyl-carrier protein] methyl ester + NADP+ (R10122, EC 1.3.1.10). Catalysed by enoyl-[acyl-carrier protein] reductase I: I6J59_11735.
Step 10: Pimeloyl-[acyl-carrier protein] methyl ester => Pimeloyl-[acyl-carrier protein]. Pimeloyl-[acyl-carrier protein] methyl ester + H2O <=> Pimeloyl-[acyl-carrier protein] + Methanol (R09725, EC 3.1.1.85). Catalysed by pimeloyl-[acyl-carrier protein] methyl ester esterase: I6J59_12685.

## Further reactions
- 8-Amino-7-(carboxyamino)nonanoate => Dethiobiotin. 8-Amino-7-(carboxyamino)nonanoate + ATP <=> Dethiobiotin + ADP + Orthophosphate (R12934, EC 6.3.3.3). Catalysed by dethiobiotin synthetase: bioD.
- Biotin => Biotinyl-5'-AMP. ATP + Biotin <=> Diphosphate + Biotinyl-5'-AMP (R01074, EC 6.3.4.15). Catalysed by BirA family transcriptional regulator, biotin operon repressor / biotin---[acetyl-CoA-carboxylase] ligase: I6J59_09095.
- Biotinyl-5'-AMP => Holo-[carboxylase]. Biotinyl-5'-AMP + Apo-[carboxylase] <=> AMP + Holo-[carboxylase] (R05145, EC 6.3.4.15). Catalysed by BirA family transcriptional regulator, biotin operon repressor / biotin---[acetyl-CoA-carboxylase] ligase: I6J59_09095.

## Modules complete in this genome
- Biotin biosynthesis, pimeloyl-ACP/CoA => biotin (M00123)
